Taurine and hypotaurine metabolism - Desulfitobacterium nosdiversum
KEGG pathway dns00430
Organism: Desulfitobacterium nosdiversum (Prokaryotes > Bacteria > Clostridia > Desulfitobacterium)
The steps and any description are KEGG's general ones. This genome's genes are matched to them by orthology.
Only part of this genome's gene assignments is listed here.
Class: Metabolism > Metabolism of other amino acids

[Reactions]
  Acetyl-CoA <=> Acetyl phosphate. Acetyl-CoA + Orthophosphate <=> CoA + Acetyl phosphate (R00230, EC 2.3.1.8). Catalysed by putative phosphotransacetylase: ACHOLT_19620.
